Vesicle trafficking > exocytic trafficking
Capsicum annuum, MapMan bin assignment (PLAZA 5.0)

Identifier: 22.5
Parent bin: Vesicle trafficking
Child terms with annotated genes: Vesicle trafficking > exocytic trafficking > Exocyst complex (41); Vesicle trafficking > exocytic trafficking > exocytosis regulation (10); Vesicle trafficking > exocytic trafficking > secretory vesicle trafficking (5)

Vesicle trafficking > exocytic trafficking > Exocyst complex (41):
- CAN.G1010.15
- CAN.G186.58
- CAN.G418.7
- CAN.G418.5
- CAN.G254.8
- CAN.G1073.2
- CAN.G497.108
- CAN.G947.17
- CAN.G862.44
- CAN.G241.38
- CAN.G165.6
- CAN.G1222.18
- CAN.G389.2
- CAN.G352.17
- CAN.G472.17
- CAN.G566.67
- CAN.G1693.14
- CAN.G473.132
- CAN.G350.3
- CAN.G268.10
- CAN.G825.1
- CAN.G659.10
- CAN.G89.17
- CAN.G45.13
- CAN.G497.105
- CAN.G480.3
- CAN.G659.11
- CAN.G394.12
- CAN.G1107.1
- CAN.G1270.2
- CAN.G724.33
- CAN.G790.26
- CAN.G143.17
- CAN.G321.62
- CAN.G1002.6
- CAN.G1602.4
- CAN.G369.1
- CAN.G1228.22
- CAN.G418.9
- CAN.G77.8
- CAN.G1245.8

Vesicle trafficking > exocytic trafficking > exocytosis regulation (10):
CAN.G358.18, CAN.G336.2, CAN.G996.10, CAN.G773.21, CAN.G1881.1, CAN.G843.26, CAN.G132.13, CAN.G438.128, CAN.G1705.2, CAN.G168.27

Vesicle trafficking > exocytic trafficking > secretory vesicle trafficking (5):
- CAN.G32.3
- CAN.G5.10
- CAN.G65.170
- CAN.G32.5
- CAN.G1077.16
